DTTP biosynthesis in Clavibacter tessellarius

Class: Pyrimidine metabolism. Proteins placed by automatic annotation (unreviewed entries).

Member: thymidylate synthase (FAD) (EC 2.1.1.148). Genes: thyX (B5P24_10320, A0A225CPQ2)
  dUMP + (6R)-5,10-methylene-5,6,7,8-tetrahydrofolate + NADPH + H(+) = dTMP + (6S)-5,6,7,8-tetrahydrofolate + NADP(+) [RHEA:29043]
